Rubisco shunt

Organism: Eutrema salsugineum
Source: EsalsugineumCyc enzyme list, placed on PMN pathways by enzyme name (computationally predicted pathway/genome database)

Reaction steps:
1. β-D-fructofuranose 6-phosphate + D-glyceraldehyde 3-phosphate <=> D-erythrose 4-phosphate + D-xylulose 5-phosphate (EC 2.2.1.1; 2TRANSKETO-RXN)
   enzyme: transketolase, encoded by THHALV10005892M.G, THHALV10006511M.G, THHALV10001334M.G
2. β-D-fructofuranose 6-phosphate + D-erythrose 4-phosphate <=> D-sedoheptulose 7-phosphate + D-glyceraldehyde 3-phosphate (EC 2.2.1.2; TRANSALDOL-RXN)
   enzyme: transaldolase, encoded by THHALV10013572M.G, THHALV10007790M.G, THHALV10001334M.G
3. D-sedoheptulose 7-phosphate + D-glyceraldehyde 3-phosphate <=> D-ribose 5-phosphate + D-xylulose 5-phosphate (EC 2.2.1.1; 1TRANSKETO-RXN)
   enzyme: transketolase, encoded by THHALV10005892M.G, THHALV10006511M.G, THHALV10001334M.G
4. D-ribose 5-phosphate <=> D-ribulose 5-phosphate (EC 5.3.1.6; RIB5PISOM-RXN)
   enzyme: ribose-5-phosphate isomerase, encoded by THHALV10000979M.G, THHALV10000998M.G, THHALV10021298M.G, THHALV10004764M.G, THHALV10019520M.G
5. D-xylulose 5-phosphate <=> D-ribulose 5-phosphate (EC 5.1.3.1; RIBULP3EPIM-RXN)
   enzyme: ribulose-phosphate 3-epimerase, encoded by THHALV10014361M.G, THHALV10004743M.G, THHALV10023677M.G
   follows step 3
6. D-ribulose 5-phosphate + ATP => H+ + D-ribulose-1,5-bisphosphate + ADP (EC 2.7.1.19; PHOSPHORIBULOKINASE-RXN)
   enzyme: phosphoribulokinase, encoded by THHALV10007801M.G
   follows step 4
7. D-ribulose-1,5-bisphosphate + CO2 + H2O => 2 3-phospho-D-glycerate + 2 H+ (EC 4.1.1.39; RIBULOSE-BISPHOSPHATE-CARBOXYLASE-RXN)
   enzyme: ribulose bisphosphate carboxylase, encoded by THHALV10019199M.G, THHALV10010325M.G, THHALV10027955M.G, THHALV10019202M.G
8. 3-phospho-D-glycerate <=> 2-phospho-D-glycerate (EC 5.4.2.12; 3PGAREARR-RXN)
   enzyme: 2,3-bisphosphoglycerate-independent phosphoglycerate mutase, encoded by THHALV10020418M.G, THHALV10015179M.G, THHALV10004074M.G, THHALV10007256M.G
9. 2-phospho-D-glycerate <=> phosphoenolpyruvate + H2O (EC 4.2.1.11; 2PGADEHYDRAT-RXN)
   enzyme: enolase, encoded by THHALV10009718M.G, THHALV10016594M.G, THHALV10010378M.G, THHALV10018478M.G, THHALV10010379M.G
   follows step 7
10. H+ + phosphoenolpyruvate + ADP => pyruvate + ATP (EC 2.7.1.40; PEPDEPHOS-RXN)
   enzyme: pyruvate kinase, encoded by THHALV10013331M.G, THHALV10020340M.G, THHALV10013079M.G, THHALV10013288M.G, THHALV10007217M.G, THHALV10022029M.G, THHALV10016506M.G, THHALV10004034M.G, THHALV10010288M.G, THHALV10010144M.G
   follows step 7

Genes (37): THHALV10005892M.G, THHALV10006511M.G, THHALV10001334M.G, THHALV10013572M.G, THHALV10007790M.G, THHALV10000979M.G, THHALV10000998M.G, THHALV10021298M.G, THHALV10004764M.G, THHALV10019520M.G, THHALV10014361M.G, THHALV10004743M.G, THHALV10023677M.G, THHALV10007801M.G, THHALV10019199M.G, THHALV10010325M.G, THHALV10027955M.G, THHALV10019202M.G, THHALV10020418M.G, THHALV10015179M.G, THHALV10004074M.G, THHALV10007256M.G, THHALV10009718M.G, THHALV10016594M.G, THHALV10010378M.G, THHALV10018478M.G, THHALV10010379M.G, THHALV10013331M.G, THHALV10020340M.G, THHALV10013079M.G, THHALV10013288M.G, THHALV10007217M.G, THHALV10022029M.G, THHALV10016506M.G, THHALV10004034M.G, THHALV10010288M.G, THHALV10010144M.G

Identifier: PWY-5723
Pathway class: Generation of Precursor Metabolites and Energy
Linked pathways: pyruvate -> pyruvate decarboxylation to acetyl CoA
Evidence in the reference record: computational

Summary (from the reference record of this pathway):
Oil is a major carbon reserve in most plant seeds. Conversion of carbohydrates to oil is generally achieved by glycolysis I (from glucose 6-phosphate) and glycolysis IV (plant cytosol). Pyruvate, the end product of glycolysis, is further decarboxylated to acetyl-CoA, the precursor for fatty acid and oil biosynthesis. However, in the process, one-third of carbon is lost as CO2. An elegant experiment recently reported by Schwender et. al.[PMID 15592419], illustrated the existence of a Rubisco shunt. Comparing to glycolysis, the Rubisco shunt results in an increase of carbon conversion efficiency, yielding 20% more acetyl-CoA with 40% less carbon loss. They further showed that in oilseed rape, the Rubisco shunt is responsible for the production of 37% -75% of phosphoglycerate in the developing embryo. There are three stages in the Rubisco shunt. Stage I is composed of the non-oxidative pentose phosphate pathway (in reverse direction of what is shown in pentose phosphate pathway (non-oxidative branch)), where a series re-arrangement of carbon skeleton converts the six-carbon sugar fructose-6-phosphate to the five-carbon sugar ribulose-5-phosphate. Ribulose-5-phosphate is further converted to ribulose-1,5-bisphosphate. The net change is: 5 fructose-6-phosphate = 6 ribulose-1,5-bisphosphate Stage II is catalyzed by the carboxylase activity of Rubisco, which fixes one molecule CO2 with one molecule ribulose-1,5-bisphosphate yielding two molecules three-carbon phosphoglycerate. The net change is: 6 ribulose-1,5-bisphosphate + 6 CO2 = 12 phosphoglycerate In stage III, phosphoglycerate is converted to pyruvate via the later steps of glycolysis. Pyruvate is further metabolized to acetyl-CoA which fuels fatty acid biosynthesis (fatty acid biosynthesis initiation I and seed oil (diacylglycerol and triacylglycerol biosynthesis) accumulation. The net change is: 12 phosphoglycerate = 12 acetyl-CoA + 12 CO2 Overall, the net carbon stoichiometry via Rubisco shunt is: 5 fructose-6-phosphate = 12 acetyl-CoA + 6 CO2 Comparing to glycolysis: 5 fructose-6-phosphate = 10 acetyl-CoA + 10 CO2 Thus Rubisco shunt allows the conversion of carbohydrate into 20% more acetyl-CoA than glycolysis, and has 40% less carbon loss as CO2. Note that there is no active Calvin-Benson-Bassham cycle following the Rubisco step in developing seeds. This allows the continuation of Rubisco shunt to stage III. The whole pathway is located in the plastid.
